Organism: Camellia sinensis
Source: TeaCyc enzyme list, placed on PMN pathways by enzyme name (computationally predicted pathway/genome database)

Reaction steps:
1. oxaloacetate + L-glutamate <=> L-aspartate + 2-oxoglutarate (EC 2.6.1.1)
   enzyme: aspartate transaminase, encoded by CSS0041167, CSS0020093, CSS0023667, CSS0002259, CSS0003079, CSS0005541, CSS0007523, CSS0007566, CSS0030039, CSS0031565, CSS0014678, CSS0036124, CSS0015181, CSS0016513, CSS0017064, CSS0017097, CSS0019452

Genes (17): CSS0041167, CSS0020093, CSS0023667, CSS0002259, CSS0003079, CSS0005541, CSS0007523, CSS0007566, CSS0030039, CSS0031565, CSS0014678, CSS0036124, CSS0015181, CSS0016513, CSS0017064, CSS0017097, CSS0019452

The pathway described above is: L-aspartate biosynthesis

Identifier: ASPARTATESYN-PWY
Synonyms: L-aspartate biosynthesis and degradation
Pathway class: L-aspartate Biosynthesis
Part of: superpathway of L-threonine biosynthesis; superpathway of L-isoleucine biosynthesis I
Linked pathways: L-aspartate -> L-homoserine biosynthesis -> NAD de novo biosynthesis I (from aspartate) -> Amino Acid Biosynthesis -> phosphopantothenate biosynthesis I; oxaloacetate -> TCA cycle I (prokaryotic)
Evidence in the reference record: experimental

Summary (from the reference record of this pathway):
In addition to be a building block for protein synthesis, aspartate, along with glutamate, glutamine, and asparagine are used to transport nitrogen through out the plant, and they represent 70% total free amino acids in Arabidopsis. Nitrogen is first assimilated from the soil into glutamine and glutamate via glutamine synthetase and glutamate synthase, and later into aspartate and asparagine via aspartate aminotransferase and asparagine synthetase. There are six genes in Arabidopsis that encode aspartate aminotransferase, two for the cytosolic isoform (ASP2 and ASP4), two (ASP5 and AtAAT) for the chloroplast, one (ASP1) for mitochondrial, and one (ASP3) for peroxisomal. ASP2 encodes the major cytosolic isoform. It is responsible for synthesizing the bulk of aspartate in the light, which supplies the precursor for asparagine synthesis in the dark[PMID 12068109]. The chloroplast, mitochondrial and peroxisomal isoforms, along with malate dehydrogenase, are predicted to be involved in shuttling reducing powers (NADH) between subcellular compartments via the malate-aspartate shuttle[PMID 16623902].
